Clusters of the STRING functional association network
Organism: Coniella lustricola
Each line gives the genes, then the name.

A0A2T3A020 (Acetyl-CoA acetyltransferase); A0A2T3AE36 (Isovaleryl-CoA dehydrogenase); A0A2T3AFA0 (Enoyl-CoA hydratase); A0A2T3AI25 (Acetyl-CoA acetyltransferase); A0A2T3AJL3 (3-hydroxybutyryl-CoA dehydrogenase); A0A2T3ANS2 (Acyl-CoA dehydrogenase/oxidase) -> Thiolase, acyl-enzyme intermediate active site, and Acyl-CoA dehydrogenase, conserved site
A0A2T2ZUV8 (Acyl-CoA dehydrogenase); A0A2T2ZVW2 (ETF domain-containing protein); A0A2T2ZXH7 (Electron transfer flavoprotein-ubiquinone oxidoreductase); A0A2T2ZYG1 (CFEM domain-containing protein); A0A2T3A0P4 (ETF domain-containing protein) -> Electron transfer flavoprotein domain, and 4Fe-4S ferredoxin-type, iron-sulphur binding domain
A0A2T2ZTA3 (Peroxisomal membrane anchor protein conserved region-domain-containing); A0A2T2ZU94 (SCP2 sterol-binding domain-containing protein); A0A2T2ZXA7 (TPR_REGION domain-containing protein); A0A2T3A5U4 (Peroxin 13, N-terminal region-domain-containing protein); A0A2T3A841 (Nonspecific lipid-transfer protein, mitochondrial); A0A2T3ABB5 (Uncharacterized protein); A0A2T3ABL5 (Acyl CoA binding protein-domain-containing protein); A0A2T3AF52 (Enoyl-CoA hydratase/isomerase); A0A2T3AF92 (Uncharacterized protein); A0A2T3AKA4 (Pex12 amino terminal region-domain-containing protein); A0A2T3AMA5 (Pex12 amino terminal region-domain-containing protein); A0A2T3ANR0 (Acyl-CoA dehydrogenase/oxidase) -> Protein import into peroxisome matrix, and Beta-oxidation of pristanoyl-CoA
A0A2T2ZTA3 (Peroxisomal membrane anchor protein conserved region-domain-containing); A0A2T2ZU94 (SCP2 sterol-binding domain-containing protein); A0A2T2ZXA7 (TPR_REGION domain-containing protein); A0A2T3A5U4 (Peroxin 13, N-terminal region-domain-containing protein); A0A2T3A841 (Nonspecific lipid-transfer protein, mitochondrial); A0A2T3AKA4 (Pex12 amino terminal region-domain-containing protein); A0A2T3AMA5 (Pex12 amino terminal region-domain-containing protein) -> Protein import into peroxisome matrix, and Myristoyltransferase activity
